Fatty acid degradation - Balaenoptera musculus (blue whale)
KEGG pathway bmus00071
Organism: Balaenoptera musculus (blue whale) (Eukaryotes > Animals > Mammals > Artiodactyla)
Projected from a reference pathway through KEGG orthologs, so not all of it need apply to this organism.
Class: Metabolism > Lipid metabolism

beta-Oxidation (module M00087, complete in this genome):
1. Palmitoyl-CoA => trans-Hexadec-2-enoyl-CoA. Palmitoyl-CoA + FAD <=> trans-Hexadec-2-enoyl-CoA + FADH2 (R01279, EC 1.3.3.6, 1.3.8.7, 1.3.8.8, 1.3.8.9). Catalysed by acyl-CoA oxidase: ACOX1 (118886954), ACOX3 (118896140); acyl-CoA dehydrogenase: ACADM (118879993); long-chain-acyl-CoA dehydrogenase: ACADL (118898053); very long chain acyl-CoA dehydrogenase: ACADVL (118886462).
2. trans-Hexadec-2-enoyl-CoA <=> (S)-3-Hydroxyhexadecanoyl-CoA. (S)-3-Hydroxyhexadecanoyl-CoA <=> trans-Hexadec-2-enoyl-CoA + H2O (R04738, EC 4.2.1.17). Catalysed by enoyl-CoA hydratase: ECHS1 (118882574); enoyl-CoA hydratase / 3-hydroxyacyl-CoA dehydrogenase / 3,2-trans-enoyl-CoA isomerase: EHHADH (118894255); enoyl-CoA hydratase / long-chain 3-hydroxyacyl-CoA dehydrogenase: HADHA (118906028).
3. (S)-3-Hydroxyhexadecanoyl-CoA <=> 3-Oxopalmitoyl-CoA. (S)-3-Hydroxyhexadecanoyl-CoA + NAD+ <=> 3-Oxopalmitoyl-CoA + NADH + H+ (R04737, EC 1.1.1.211, 1.1.1.35). Catalysed by 3-hydroxyacyl-CoA dehydrogenase: HADH (118896052); enoyl-CoA hydratase / 3-hydroxyacyl-CoA dehydrogenase / 3,2-trans-enoyl-CoA isomerase: EHHADH; enoyl-CoA hydratase / long-chain 3-hydroxyacyl-CoA dehydrogenase: HADHA.
4. 3-Oxopalmitoyl-CoA <=> Tetradecanoyl-CoA + Acetyl-CoA. Tetradecanoyl-CoA + Acetyl-CoA <=> CoA + 3-Oxopalmitoyl-CoA (R03991, EC 2.3.1.16). Catalysed by acetyl-CoA acyltransferase 2: ACAA2 (118880084); acetyl-CoA acyltransferase: HADHB (118906030); acetyl-CoA acyltransferase 1: ACAA1 (118903029).
5. Tetradecanoyl-CoA => trans-Tetradec-2-enoyl-CoA. Tetradecanoyl-CoA + FAD <=> trans-Tetradec-2-enoyl-CoA + FADH2 (R03990, EC 1.3.3.6, 1.3.8.7, 1.3.8.8, 1.3.8.9). Catalysed by acyl-CoA oxidase: ACOX1, ACOX3; acyl-CoA dehydrogenase: ACADM; long-chain-acyl-CoA dehydrogenase: ACADL; very long chain acyl-CoA dehydrogenase: ACADVL.
6. trans-Tetradec-2-enoyl-CoA <=> (S)-3-Hydroxytetradecanoyl-CoA. (S)-3-Hydroxytetradecanoyl-CoA <=> trans-Tetradec-2-enoyl-CoA + H2O (R04740, EC 4.2.1.17). Catalysed by enoyl-CoA hydratase: ECHS1; enoyl-CoA hydratase / 3-hydroxyacyl-CoA dehydrogenase / 3,2-trans-enoyl-CoA isomerase: EHHADH; enoyl-CoA hydratase / long-chain 3-hydroxyacyl-CoA dehydrogenase: HADHA.
7. (S)-3-Hydroxytetradecanoyl-CoA <=> 3-Oxotetradecanoyl-CoA. (S)-3-Hydroxytetradecanoyl-CoA + NAD+ <=> 3-Oxotetradecanoyl-CoA + NADH (R04739, EC 1.1.1.211, 1.1.1.35). Catalysed by 3-hydroxyacyl-CoA dehydrogenase: HADH; enoyl-CoA hydratase / 3-hydroxyacyl-CoA dehydrogenase / 3,2-trans-enoyl-CoA isomerase: EHHADH; enoyl-CoA hydratase / long-chain 3-hydroxyacyl-CoA dehydrogenase: HADHA.
8. 3-Oxotetradecanoyl-CoA <=> Lauroyl-CoA + Acetyl-CoA. Lauroyl-CoA + Acetyl-CoA <=> CoA + 3-Oxotetradecanoyl-CoA (R03858, EC 2.3.1.16). Catalysed by acetyl-CoA acyltransferase 2: ACAA2; acetyl-CoA acyltransferase: HADHB; acetyl-CoA acyltransferase 1: ACAA1.
9. Lauroyl-CoA => 2-trans-Dodecenoyl-CoA. Lauroyl-CoA + FAD <=> 2-trans-Dodecenoyl-CoA + FADH2 (R03857, EC 1.3.3.6, 1.3.8.7, 1.3.8.8). Catalysed by acyl-CoA oxidase: ACOX1, ACOX3; acyl-CoA dehydrogenase: ACADM; long-chain-acyl-CoA dehydrogenase: ACADL.
10. 2-trans-Dodecenoyl-CoA <=> (S)-3-Hydroxydodecanoyl-CoA. (S)-3-Hydroxydodecanoyl-CoA <=> 2-trans-Dodecenoyl-CoA + H2O (R04170, EC 4.2.1.17). Catalysed by enoyl-CoA hydratase: ECHS1; enoyl-CoA hydratase / 3-hydroxyacyl-CoA dehydrogenase / 3,2-trans-enoyl-CoA isomerase: EHHADH; enoyl-CoA hydratase / long-chain 3-hydroxyacyl-CoA dehydrogenase: HADHA.
11. (S)-3-Hydroxydodecanoyl-CoA <=> 3-Oxododecanoyl-CoA. (S)-3-Hydroxydodecanoyl-CoA + NAD+ <=> 3-Oxododecanoyl-CoA + NADH + H+ (R04741, EC 1.1.1.211, 1.1.1.35). Catalysed by 3-hydroxyacyl-CoA dehydrogenase: HADH; enoyl-CoA hydratase / 3-hydroxyacyl-CoA dehydrogenase / 3,2-trans-enoyl-CoA isomerase: EHHADH; enoyl-CoA hydratase / long-chain 3-hydroxyacyl-CoA dehydrogenase: HADHA.
12. 3-Oxododecanoyl-CoA <=> Decanoyl-CoA + Acetyl-CoA. Decanoyl-CoA + Acetyl-CoA <=> CoA + 3-Oxododecanoyl-CoA (R04742, EC 2.3.1.16). Catalysed by acetyl-CoA acyltransferase 2: ACAA2; acetyl-CoA acyltransferase: HADHB; acetyl-CoA acyltransferase 1: ACAA1.
13. Decanoyl-CoA => trans-Dec-2-enoyl-CoA. Decanoyl-CoA + FAD <=> trans-Dec-2-enoyl-CoA + FADH2 (R04754, EC 1.3.3.6, 1.3.8.7, 1.3.8.8). Catalysed by acyl-CoA oxidase: ACOX1, ACOX3; acyl-CoA dehydrogenase: ACADM; long-chain-acyl-CoA dehydrogenase: ACADL.
14. trans-Dec-2-enoyl-CoA <=> (S)-Hydroxydecanoyl-CoA. (S)-Hydroxydecanoyl-CoA <=> trans-Dec-2-enoyl-CoA + H2O (R04744, EC 4.2.1.17). Catalysed by enoyl-CoA hydratase: ECHS1; enoyl-CoA hydratase / 3-hydroxyacyl-CoA dehydrogenase / 3,2-trans-enoyl-CoA isomerase: EHHADH; enoyl-CoA hydratase / long-chain 3-hydroxyacyl-CoA dehydrogenase: HADHA.
15. (S)-Hydroxydecanoyl-CoA <=> 3-Oxodecanoyl-CoA. (S)-Hydroxydecanoyl-CoA + NAD+ <=> 3-Oxodecanoyl-CoA + NADH + H+ (R04743, EC 1.1.1.211, 1.1.1.35). Catalysed by 3-hydroxyacyl-CoA dehydrogenase: HADH; enoyl-CoA hydratase / 3-hydroxyacyl-CoA dehydrogenase / 3,2-trans-enoyl-CoA isomerase: EHHADH; enoyl-CoA hydratase / long-chain 3-hydroxyacyl-CoA dehydrogenase: HADHA.
16. 3-Oxodecanoyl-CoA <=> Octanoyl-CoA + Acetyl-CoA. Octanoyl-CoA + Acetyl-CoA <=> CoA + 3-Oxodecanoyl-CoA (R03778, EC 2.3.1.16). Catalysed by acetyl-CoA acyltransferase 2: ACAA2; acetyl-CoA acyltransferase: HADHB; acetyl-CoA acyltransferase 1: ACAA1.
17. Octanoyl-CoA => trans-Oct-2-enoyl-CoA. Octanoyl-CoA + FAD <=> trans-Oct-2-enoyl-CoA + FADH2 (R03777, EC 1.3.3.6, 1.3.8.7, 1.3.8.8). Catalysed by acyl-CoA oxidase: ACOX1, ACOX3; acyl-CoA dehydrogenase: ACADM; long-chain-acyl-CoA dehydrogenase: ACADL.
18. trans-Oct-2-enoyl-CoA <=> (S)-3-Hydroxyoctanoyl-CoA. (S)-3-Hydroxyoctanoyl-CoA <=> trans-Oct-2-enoyl-CoA + H2O (R04746, EC 4.2.1.17). Catalysed by enoyl-CoA hydratase: ECHS1; enoyl-CoA hydratase / 3-hydroxyacyl-CoA dehydrogenase / 3,2-trans-enoyl-CoA isomerase: EHHADH; enoyl-CoA hydratase / long-chain 3-hydroxyacyl-CoA dehydrogenase: HADHA.
19. (S)-3-Hydroxyoctanoyl-CoA <=> 3-Oxooctanoyl-CoA. (S)-3-Hydroxyoctanoyl-CoA + NAD+ <=> 3-Oxooctanoyl-CoA + NADH + H+ (R04745, EC 1.1.1.211, 1.1.1.35). Catalysed by 3-hydroxyacyl-CoA dehydrogenase: HADH; enoyl-CoA hydratase / 3-hydroxyacyl-CoA dehydrogenase / 3,2-trans-enoyl-CoA isomerase: EHHADH; enoyl-CoA hydratase / long-chain 3-hydroxyacyl-CoA dehydrogenase: HADHA.
20. 3-Oxooctanoyl-CoA <=> Hexanoyl-CoA + Acetyl-CoA. Hexanoyl-CoA + Acetyl-CoA <=> CoA + 3-Oxooctanoyl-CoA (R04747, EC 2.3.1.16). Catalysed by acetyl-CoA acyltransferase 2: ACAA2; acetyl-CoA acyltransferase: HADHB; acetyl-CoA acyltransferase 1: ACAA1.
21. Hexanoyl-CoA => trans-Hex-2-enoyl-CoA. Hexanoyl-CoA + FAD <=> trans-Hex-2-enoyl-CoA + FADH2 (R04751, EC 1.3.3.6, 1.3.8.1, 1.3.8.5, 1.3.8.7, 1.3.8.8). Catalysed by acyl-CoA oxidase: ACOX1, ACOX3; butyryl-CoA dehydrogenase: ACADS (118880297); acyl-CoA dehydrogenase: ACADM; long-chain-acyl-CoA dehydrogenase: ACADL; short-chain 2-methylacyl-CoA dehydrogenase: ACADSB (118882335), 118898972.
22. trans-Hex-2-enoyl-CoA <=> (S)-Hydroxyhexanoyl-CoA. (S)-Hydroxyhexanoyl-CoA <=> trans-Hex-2-enoyl-CoA + H2O (R04749, EC 4.2.1.17). Catalysed by enoyl-CoA hydratase: ECHS1; enoyl-CoA hydratase / 3-hydroxyacyl-CoA dehydrogenase / 3,2-trans-enoyl-CoA isomerase: EHHADH; enoyl-CoA hydratase / long-chain 3-hydroxyacyl-CoA dehydrogenase: HADHA.
23. (S)-Hydroxyhexanoyl-CoA <=> 3-Oxohexanoyl-CoA. (S)-Hydroxyhexanoyl-CoA + NAD+ <=> 3-Oxohexanoyl-CoA + NADH + H+ (R04748, EC 1.1.1.211, 1.1.1.35). Catalysed by 3-hydroxyacyl-CoA dehydrogenase: HADH; enoyl-CoA hydratase / 3-hydroxyacyl-CoA dehydrogenase / 3,2-trans-enoyl-CoA isomerase: EHHADH; enoyl-CoA hydratase / long-chain 3-hydroxyacyl-CoA dehydrogenase: HADHA.
24. 3-Oxohexanoyl-CoA <=> Butanoyl-CoA + Acetyl-CoA. Acetyl-CoA + Butanoyl-CoA <=> CoA + 3-Oxohexanoyl-CoA (R01177, EC 2.3.1.16, 2.3.1.9). Catalysed by acetyl-CoA C-acetyltransferase: ACAT1 (118899203), ACAT2 (118905047); acetyl-CoA acyltransferase 2: ACAA2; acetyl-CoA acyltransferase: HADHB; acetyl-CoA acyltransferase 1: ACAA1.
25. Butanoyl-CoA => Crotonoyl-CoA. Butanoyl-CoA + FAD <=> FADH2 + Crotonoyl-CoA (R01175, EC 1.3.3.6, 1.3.8.1, 1.3.8.7). Catalysed by acyl-CoA oxidase: ACOX1, ACOX3; butyryl-CoA dehydrogenase: ACADS; acyl-CoA dehydrogenase: ACADM; short-chain 2-methylacyl-CoA dehydrogenase: ACADSB, 118898972.
26. Crotonoyl-CoA <=> (S)-3-Hydroxybutanoyl-CoA. (S)-3-Hydroxybutanoyl-CoA <=> Crotonoyl-CoA + H2O (R03026, EC 4.2.1.17). Catalysed by enoyl-CoA hydratase: ECHS1; enoyl-CoA hydratase / 3-hydroxyacyl-CoA dehydrogenase / 3,2-trans-enoyl-CoA isomerase: EHHADH; enoyl-CoA hydratase / long-chain 3-hydroxyacyl-CoA dehydrogenase: HADHA.
27. (S)-3-Hydroxybutanoyl-CoA <=> Acetoacetyl-CoA. (S)-3-Hydroxybutanoyl-CoA + NAD+ <=> Acetoacetyl-CoA + NADH + H+ (R01975, EC 1.1.1.35). Catalysed by 3-hydroxyacyl-CoA dehydrogenase: HADH; enoyl-CoA hydratase / 3-hydroxyacyl-CoA dehydrogenase / 3,2-trans-enoyl-CoA isomerase: EHHADH.
28. Acetoacetyl-CoA <=> Acetyl-CoA. 2 Acetyl-CoA <=> CoA + Acetoacetyl-CoA (R00238, EC 2.3.1.16, 2.3.1.9). Catalysed by acetyl-CoA C-acetyltransferase: ACAT1, ACAT2; acetyl-CoA acyltransferase 2: ACAA2; acetyl-CoA acyltransferase: HADHB; acetyl-CoA acyltransferase 1: ACAA1.

Further reactions:
- Hexadecanoic acid <=> Palmitoyl-CoA. ATP + Hexadecanoic acid + CoA <=> AMP + Palmitoyl-CoA + Diphosphate (R01280, EC 6.2.1.3). Catalysed by long-chain-fatty-acid---CoA ligase: ACSL5 (118883096), ACSL1 (118888026), ACSL4 (118888439), ACSL6 (118892300), ACSL3 (118897803); long-chain-fatty-acid---CoA ligase: ACSBG1 (118890089), ACSBG2 (118892952).
- L-Palmitoylcarnitine => Palmitoyl-CoA. Palmitoyl-CoA + L-Carnitine <=> CoA + L-Palmitoylcarnitine (R01923, EC 2.3.1.21). Catalysed by carnitine O-palmitoyltransferase 1, liver isoform: CPT1A (118898953); carnitine O-palmitoyltransferase 2: CPT2 (118899739); carnitine O-palmitoyltransferase 1, muscle isoform: CPT1B (118902112); carnitine O-palmitoyltransferase 1, brain isoform: CPT1C (118884994).
- Glutaryl-CoA => Crotonoyl-CoA. Glutaryl-CoA + FAD <=> FADH2 + Crotonoyl-CoA + CO2 (R02487, EC 1.3.8.6). Catalysed by glutaryl-CoA dehydrogenase: GCDH (118892013).
- cis,cis-3,6-Dodecadienoyl-CoA <=> trans,cis-Lauro-2,6-dienoyl-CoA (R04756, EC 5.3.3.8). Catalysed by enoyl-CoA hydratase / 3-hydroxyacyl-CoA dehydrogenase / 3,2-trans-enoyl-CoA isomerase: EHHADH; Delta3-Delta2-enoyl-CoA isomerase: ECI1 (118882011); Delta3-Delta2-enoyl-CoA isomerase: ECI2 (118903365).
- Primary alcohol <=> Aldehyde. Primary alcohol + NAD+ <=> Aldehyde + NADH + H+ (R00623, EC 1.1.1.1). Catalysed by S-(hydroxymethyl)glutathione dehydrogenase / alcohol dehydrogenase: ADH5 (118895605); alcohol dehydrogenase 1/7: 118895724, 118896070; alcohol dehydrogenase 4: 118895895.
- Aldehyde <=> Fatty acid. Aldehyde + NAD+ + H2O <=> Fatty acid + NADH + H+ (R00631, EC 1.2.1.3). Catalysed by aldehyde dehydrogenase (NAD+): ALDH2 (118880258), ALDH3A2 (118886085), ALDH1B1 (118896338); aldehyde dehydrogenase family 9 member A1: ALDH9A1 (118899147); aldehyde dehydrogenase family 7 member A1: 118892669, ALDH7A1 (118893577).
- Fatty acid => omega-Hydroxy fatty acid. Fatty acid + Oxygen + [Reduced NADPH---hemoprotein reductase] <=> omega-Hydroxy fatty acid + [Oxidized NADPH---hemoprotein reductase] + H2O (R01348, EC 1.14.14.80). Catalysed by long-chain fatty acid omega-monooxygenase: 118896050; long-chain fatty acid omega-monooxygenase: 118890091, 118890097.

Modules complete in this genome:
- beta-Oxidation, acyl-CoA synthesis (M00086)
- beta-Oxidation (M00087)
